# Amino sugar and nucleotide sugar metabolism - Eremothecium cymbalariae
KEGG pathway erc00520
Organism: Eremothecium cymbalariae (Eukaryotes > Fungi > Ascomycetes > Saccharomycetes)
Derived from the reference map by orthology, which does not show that the pathway is active here.
Only part of this genome's gene assignments is listed here.
Class: Metabolism > Glycan biosynthesis and metabolism

UDP-GlcNAc biosynthesis, eukaryotes, Fru-6P => UDP-GlcNAc (module M00892, complete in this genome):
Step 1: D-Fructose 6-phosphate => D-Glucosamine 6-phosphate. L-Glutamine + D-Fructose 6-phosphate <=> L-Glutamate + D-Glucosamine 6-phosphate (R00768, EC 2.6.1.16). Catalysed by glutamine---fructose-6-phosphate transaminase (isomerizing): Ecym_7395.
Step 2: D-Glucosamine 6-phosphate => N-Acetyl-D-glucosamine 6-phosphate. Acetyl-CoA + D-Glucosamine 6-phosphate <=> CoA + N-Acetyl-D-glucosamine 6-phosphate (R02058, EC 2.3.1.4). Catalysed by glucosamine-phosphate N-acetyltransferase: Ecym_1453.
Step 3: N-Acetyl-D-glucosamine 6-phosphate <=> N-Acetyl-alpha-D-glucosamine 1-phosphate (R08193, EC 5.4.2.3). Catalysed by phosphoacetylglucosamine mutase: Ecym_3014.
Step 4: N-Acetyl-alpha-D-glucosamine 1-phosphate => UDP-N-acetyl-alpha-D-glucosamine. UTP + N-Acetyl-alpha-D-glucosamine 1-phosphate <=> Diphosphate + UDP-N-acetyl-alpha-D-glucosamine (R00416, EC 2.7.7.23). Catalysed by UDP-N-acetylglucosamine/UDP-N-acetylgalactosamine diphosphorylase: Ecym_5628.

UDP-Glc biosynthesis, Glc => UDP-Glc (module M00549, complete in this genome):
Step 1: alpha-D-Glucose => alpha-D-Glucose 6-phosphate. ATP + alpha-D-Glucose <=> ADP + alpha-D-Glucose 6-phosphate (R01786, EC 2.7.1.1). Catalysed by hexokinase: Ecym_1038, Ecym_1144, Ecym_6001.
Step 2: alpha-D-Glucose 6-phosphate <=> D-Glucose 1-phosphate. D-Glucose 1-phosphate <=> alpha-D-Glucose 6-phosphate (R00959, EC 5.4.2.2). Catalysed by phosphoglucomutase: Ecym_2475, Ecym_4611.
Step 3: D-Glucose 1-phosphate <=> UDP-glucose. UTP + D-Glucose 1-phosphate <=> Diphosphate + UDP-glucose (R00289, EC 2.7.7.9). Catalysed by UTP--glucose-1-phosphate uridylyltransferase: Ecym_7240.

GDP-Man biosynthesis, Man => GDP-Man (module M01015, complete in this genome):
Step 1: D-Mannose => D-Mannose 6-phosphate. ATP + D-Mannose <=> ADP + D-Mannose 6-phosphate (R01326, EC 2.7.1.1). Catalysed by hexokinase: Ecym_1038, Ecym_1144, Ecym_6001.
Step 2: D-Mannose 6-phosphate <=> D-Mannose 1-phosphate (R01818, EC 5.4.2.8). Catalysed by phosphomannomutase: Ecym_1533.
Step 3: D-Mannose 1-phosphate <=> GDP-mannose. GTP + D-Mannose 1-phosphate <=> Diphosphate + GDP-mannose (R00885, EC 2.7.7.13). Catalysed by mannose-1-phosphate guanylyltransferase: Ecym_2782.

Further reactions:
- N-Acetyl-alpha-D-galactosamine 1-phosphate <=> UDP-N-acetyl-D-galactosamine. UTP + N-Acetyl-alpha-D-galactosamine 1-phosphate <=> Diphosphate + UDP-N-acetyl-D-galactosamine (R10183, EC 2.7.7.83). Catalysed by UDP-N-acetylglucosamine/UDP-N-acetylgalactosamine diphosphorylase: Ecym_5628.
- D-Fructose 6-phosphate <=> D-Mannose 6-phosphate. D-Mannose 6-phosphate <=> D-Fructose 6-phosphate (R00772, EC 5.3.1.8). Catalysed by mannose-6-phosphate isomerase: Ecym_4481.
- UDP-N-acetyl-alpha-D-glucosamine => Chitin. UDP-N-acetyl-alpha-D-glucosamine + Chitin <=> UDP + Chitin (R02335, EC 2.4.1.16). Catalysed by chitin synthase: Ecym_3606, Ecym_6436.
- Chitin => N-Acetyl-D-glucosamine. Chitin + H2O <=> N-Acetyl-D-glucosamine + Chitin (R01206, EC 3.2.1.14). Catalysed by chitinase: Ecym_3107, Ecym_4512.
- D-Glucosamine => D-Glucosamine 6-phosphate. ATP + D-Glucosamine <=> ADP + D-Glucosamine 6-phosphate (R01961, EC 2.7.1.1). Catalysed by hexokinase: Ecym_1038, Ecym_1144, Ecym_6001.
- Chitin => Chitosan. Chitin + n H2O <=> Chitosan + n Acetate (R02333, EC 3.5.1.41). Catalysed by chitin deacetylase: Ecym_8373.
- Chitin => Chitobiose. Chitin + H2O <=> Chitobiose + Chitin (R02334, EC 3.2.1.14). Catalysed by chitinase: Ecym_3107, Ecym_4512.
- alpha-D-Glucose 6-phosphate <=> beta-D-Fructose 6-phosphate (R02740, EC 5.3.1.9). Catalysed by glucose-6-phosphate isomerase: Ecym_7041.
- alpha-D-Glucose 6-phosphate <=> D-Fructose 6-phosphate (R13199, EC 5.3.1.9). Catalysed by glucose-6-phosphate isomerase: Ecym_7041.
- D-Fructose => D-Fructose 6-phosphate. ATP + D-Fructose <=> ADP + D-Fructose 6-phosphate (R00760, EC 2.7.1.1). Catalysed by hexokinase: Ecym_1038, Ecym_1144, Ecym_6001.

Modules complete in this genome:
- UDP-Glc biosynthesis, Glc => UDP-Glc (M00549)
- UDP-GlcNAc biosynthesis, eukaryotes, Fru-6P => UDP-GlcNAc (M00892)
- GDP-Man biosynthesis, Man => GDP-Man (M01015)
- GDP-Man biosynthesis, Fru-6P => GDP-Man (M01000)
